DUMP biosynthesis in Acidocella aminolytica 101 = DSM 11237

Class: Pyrimidine metabolism. Proteins placed by automatic annotation (unreviewed entries).

Sub-pathway: dUMP from dCTP (dUTP route)
Step 1 of 2: dCTP deaminase (EC 3.5.4.13). Genes: dcd (Aam_028_002, A0A0D6PEV9)
  dCTP + H2O + H(+) = dUTP + NH4(+) [RHEA:22680]
Step 2 of 2: dUTP diphosphatase (EC 3.6.1.23). Genes: dut (Aam_055_079, A0A0D6PIQ9)
  dUTP + H2O = dUMP + diphosphate + H(+) [RHEA:10248]
